# Propanoate metabolism - Drosophila melanogaster (fruit fly)
KEGG pathway dme00640
Organism: Drosophila melanogaster (fruit fly) (Eukaryotes > Animals > Insects > Diptera)
Genes are placed on KEGG's reference pathway by orthology. The organism may not use every step.
Class: Metabolism > Carbohydrate metabolism

## Malonate semialdehyde pathway, propanoyl-CoA => acetyl-CoA (module M00013, complete in this genome)
1) Propanoyl-CoA <=> Propenoyl-CoA. Electron-transferring flavoprotein + Propanoyl-CoA <=> Reduced electron-transferring flavoprotein + Propenoyl-CoA (R04432, EC 1.3.8.1). Catalysed by butyryl-CoA dehydrogenase: Arc42 (Dmel_CG4703), CG4860 (Dmel_CG4860). Alternatively: Propanoyl-CoA + Oxygen <=> Propenoyl-CoA + Hydrogen peroxide (R12356, EC 1.3.3.6). Catalysed by acyl-CoA oxidase: CG17544 (Dmel_CG17544), CG4586 (Dmel_CG4586), ACOX1 (Dmel_CG5009), Acox3 (Dmel_CG9527), Acox57D-p (Dmel_CG9707), Acox57D-d (Dmel_CG9709).
2) Propenoyl-CoA <=> 3-Hydroxypropionyl-CoA. 3-Hydroxypropionyl-CoA <=> Propenoyl-CoA + H2O (R03045, EC 4.2.1.17). Catalysed by enoyl-CoA hydratase: Echs1 (Dmel_CG6543); enoyl-CoA hydratase / long-chain 3-hydroxyacyl-CoA dehydrogenase: Mtpalpha (Dmel_CG4389).
3) 3-Hydroxypropionyl-CoA => 3-Hydroxypropanoate. 3-Hydroxypropanoate + CoA <=> 3-Hydroxypropionyl-CoA + H2O (R03158, EC 3.1.2.4). Catalysed by 3-hydroxyisobutyryl-CoA hydrolase: Hibch (Dmel_CG5044).
4) 3-Hydroxypropanoate <=> 3-Oxopropanoate. 3-Hydroxypropanoate + NAD+ <=> 3-Oxopropanoate + NADH + H+ (R01608, EC 1.1.1.59). Catalysed by 3-hydroxyisobutyrate/3-hydroxypropionate dehydrogenase: CG15093 (Dmel_CG15093).
5) 3-Oxopropanoate => Acetyl-CoA. 3-Oxopropanoate + CoA + NAD+ <=> Acetyl-CoA + CO2 + NADH + H+ (R00705, EC 1.2.1.18, 1.2.1.27). Catalysed by malonate-semialdehyde dehydrogenase (acetylating) / methylmalonate-semialdehyde dehydrogenase: CG17896 (Dmel_CG17896). Alternatively: 3-Oxopropanoate + CoA + NADP+ <=> Acetyl-CoA + CO2 + NADPH + H+ (R00706, EC 1.2.1.18). Catalysed by malonate-semialdehyde dehydrogenase (acetylating) / methylmalonate-semialdehyde dehydrogenase: CG17896.

## Further reactions
* Propanoyl-CoA <=> Propionyladenylate. Propionyladenylate + CoA <=> AMP + Propanoyl-CoA (R00926, EC 6.2.1.1, 6.2.1.17). Catalysed by acetyl-CoA synthetase: AcCoAS (Dmel_CG9390); propionyl-CoA synthetase: CG6432 (Dmel_CG6432).
* Propionyladenylate <=> Propanoate. ATP + Propanoate <=> Diphosphate + Propionyladenylate (R01354, EC 6.2.1.1, 6.2.1.17). Catalysed by acetyl-CoA synthetase: AcCoAS; propionyl-CoA synthetase: CG6432.
* Thiamin diphosphate + 2-Oxobutanoate => 2-(alpha-Hydroxypropyl)thiamine diphosphate. 2-Oxobutanoate + Thiamin diphosphate <=> 2-(alpha-Hydroxypropyl)thiamine diphosphate + CO2 (R10996, EC 1.2.4.4). Catalysed by 2-oxoisovalerate dehydrogenase E1 component subunit alpha: BckdhA (Dmel_CG8199); 2-oxoisovalerate dehydrogenase E1 component subunit beta: BckdhB (Dmel_CG17691).
* 2-(alpha-Hydroxypropyl)thiamine diphosphate + Enzyme N6-(lipoyl)lysine <=> Enzyme N6-(S-propyldihydrolipoyl)lysine + Thiamin diphosphate (R10997, EC 1.2.4.4). Catalysed by 2-oxoisovalerate dehydrogenase E1 component subunit alpha: BckdhA; 2-oxoisovalerate dehydrogenase E1 component subunit beta: BckdhB.
* Enzyme N6-(S-propyldihydrolipoyl)lysine => Enzyme N6-(dihydrolipoyl)lysine + Propanoyl-CoA. Propanoyl-CoA + Enzyme N6-(dihydrolipoyl)lysine <=> CoA + Enzyme N6-(S-propyldihydrolipoyl)lysine (R10998, EC 2.3.1.168). Catalysed by 2-oxoisovalerate dehydrogenase E2 component (dihydrolipoyl transacylase): Dbct (Dmel_CG5599).
* Enzyme N6-(dihydrolipoyl)lysine => Enzyme N6-(lipoyl)lysine. Enzyme N6-(dihydrolipoyl)lysine + NAD+ <=> Enzyme N6-(lipoyl)lysine + NADH + H+ (R07618, EC 1.8.1.4). Catalysed by dihydrolipoyl dehydrogenase: CG7430 (Dmel_CG7430).
* beta-Alanine <=> 3-Oxopropanoate. beta-Alanine + 2-Oxoglutarate <=> 3-Oxopropanoate + L-Glutamate (R00908, EC 2.6.1.19). Catalysed by 4-aminobutyrate aminotransferase / (S)-3-amino-2-methylpropionate transaminase: Gabat (Dmel_CG7433).
* Acetyl-CoA => Malonyl-CoA. ATP + Acetyl-CoA + HCO3- <=> ADP + Orthophosphate + Malonyl-CoA (R00742, EC 6.4.1.2). Catalysed by acetyl-CoA carboxylase / biotin carboxylase 1: ACC (Dmel_CG11198).
* (S)-Methylmalonate semialdehyde => Propanoyl-CoA. (S)-Methylmalonate semialdehyde + CoA + NAD+ <=> Propanoyl-CoA + CO2 + NADH + H+ (R00935, EC 1.2.1.27). Catalysed by malonate-semialdehyde dehydrogenase (acetylating) / methylmalonate-semialdehyde dehydrogenase: CG17896.
* Succinate <=> Succinyl-CoA. GTP + Succinate + CoA <=> GDP + Orthophosphate + Succinyl-CoA (R00432, EC 6.2.1.4). Catalysed by succinyl-CoA synthetase alpha subunit: Scsalpha1 (Dmel_CG1065), Scsalpha2 (Dmel_CG6255); succinyl-CoA synthetase beta subunit: ScsbetaG (Dmel_CG10622), ScsbetaA (Dmel_CG11963).
* 2-Hydroxybutanoic acid <=> 2-Oxobutanoate. 2-Hydroxybutanoic acid + NAD+ <=> 2-Oxobutanoate + NADH + H+ (R01000, EC 1.1.1.27). Catalysed by L-lactate dehydrogenase: Ldh (Dmel_CG10160), CG13334 (Dmel_CG13334).

## Compounds on the reference map, across all species
Acetyl-CoA; Oxaloacetate; Succinate; Thiamin diphosphate; Malonyl-CoA; Succinyl-CoA; beta-Alanine; Propanoyl-CoA; 2-Oxobutanoate; Glycerone phosphate; Propanoate; (S)-Lactate; 3-Oxopropanoate; (S)-Lactaldehyde; Propanal; Acrylic acid; Methylglyoxal; Propane-1,2-diol; (S)-Methylmalonyl-CoA; Propynoate; Lactoyl-CoA; Propenoyl-CoA; 3-Hydroxypropanoate; (R)-Methylmalonyl-CoA; Methylmalonate; 2-Methylcitrate; beta-Alanyl-CoA; Propanoyl phosphate; (Z)-But-2-ene-1,2,3-tricarboxylate; (2S,3R)-3-Hydroxybutane-1,2,3-tricarboxylate; Hydroxyacetone; 3-Hydroxypropionyl-CoA; Propane-1-ol; Propionyladenylate; 2-Hydroxybutanoic acid; 3-Oxopropionyl-CoA; (S)-Methylmalonate semialdehyde; Enzyme N6-(lipoyl)lysine; Enzyme N6-(dihydrolipoyl)lysine; 2-(alpha-Hydroxypropyl)thiamine diphosphate; Enzyme N6-(S-propyldihydrolipoyl)lysine; 2-Methyl-trans-aconitate

## Modules complete in this genome
* Malonate semialdehyde pathway, propanoyl-CoA => acetyl-CoA (M00013)

## Related pathways
* Glycolysis / Gluconeogenesis; Citrate cycle (TCA cycle); Glycine, serine and threonine metabolism; Cysteine and methionine metabolism; Valine, leucine and isoleucine degradation; beta-Alanine metabolism; Pyruvate metabolism; Pantothenate and CoA biosynthesis
